Adenosylcobalamin biosynthesis in Sphingobium psychrophilum

Class: Cofactor biosynthesis. Proteins placed by automatic annotation (unreviewed entries).

Sub-pathway: cob(II)yrinate a,c-diamide from sirohydrochlorin (anaerobic route)
Step 10 of 10: cobyrinate a,c-diamide synthase (glutamine-hydrolyzing) (EC 6.3.5.11). Genes: cbiA (HHL08_19930, A0A7X9WYQ3), cbiA (HHL08_10635, A0A7X9ZTT1)
  cob(II)yrinate + 2 L-glutamine + 2 ATP + 2 H2O = cob(II)yrinate a,c diamide + 2 L-glutamate + 2 ADP + 2 phosphate + 2 H(+) [RHEA:26289]

Sub-pathway: adenosylcobalamin from cob(II)yrinate a,c-diamide
Step 2 of 7: corrinoid adenosyltransferase (EC 2.5.1.17). Genes: HHL08_06335 (A0A7X9WTX2), cobO (HHL08_10645, A0A7X9ZTH7)
  2 cob(II)yrinate a,c diamide + reduced [electron-transfer flavoprotein] + 2 ATP = 2 adenosylcob(III)yrinate a,c-diamide + 2 triphosphate + oxidized [electron-transfer flavoprotein] + 3 H(+) [RHEA:11528]
  2 cob(II)alamin + reduced [electron-transfer flavoprotein] + 2 ATP = 2 adenosylcob(III)alamin + 2 triphosphate + oxidized [electron-transfer flavoprotein] + 3 H(+) [RHEA:28671]
Step 2 of 7: corrinoid adenosyltransferase (EC 2.5.1.17). Genes: cobO (HHL08_19935, A0A7X9WYQ5)
  2 cob(II)alamin + reduced [electron-transfer flavoprotein] + 2 ATP = 2 adenosylcob(III)alamin + 2 triphosphate + oxidized [electron-transfer flavoprotein] + 3 H(+) [RHEA:28671]
  2 cob(II)yrinate a,c diamide + reduced [electron-transfer flavoprotein] + 2 ATP = 2 adenosylcob(III)yrinate a,c-diamide + 2 triphosphate + oxidized [electron-transfer flavoprotein] + 3 H(+) [RHEA:11528]
Step 5 of 7: adenosylcobinamide-phosphate guanylyltransferase (EC 2.7.7.62); adenosylcobinamide kinase (EC 2.7.1.156). Genes: cobU (HHL08_10680, A0A7X9WVI1)
  adenosylcob(III)inamide phosphate + GTP + H(+) = adenosylcob(III)inamide-GDP + diphosphate [RHEA:22712]
  adenosylcob(III)inamide + ATP = adenosylcob(III)inamide phosphate + ADP + H(+) [RHEA:15769]
  adenosylcob(III)inamide + GTP = adenosylcob(III)inamide phosphate + GDP + H(+) [RHEA:15765]
Step 7 of 7: adenosylcobinamide-GDP ribazoletransferase (EC 2.7.8.26). Genes: cobS (HHL08_10665, A0A7X9WVD6)
  alpha-ribazole + adenosylcob(III)inamide-GDP = adenosylcob(III)alamin + GMP + H(+) [RHEA:16049]
  alpha-ribazole 5'-phosphate + adenosylcob(III)inamide-GDP = adenosylcob(III)alamin 5'-phosphate + GMP + H(+) [RHEA:23560]

Not placed at a step:
Other members. Genes: cbiE (HHL08_10620, A0A7X9WVC4), cobD (HHL08_10670, A0A7X9WVC5), HHL08_10600 (A0A7X9WVD0), cobJ (HHL08_10610, A0A7X9WVF6), HHL08_10615 (A0A7X9WVG5), cobI (HHL08_10605, A0A7X9WVH0), cobQ (HHL08_16340, A0A7X9WXG1), cobQ (HHL08_18925, A0A7X9WYG1), cobD (HHL08_18920, A0A7X9WZ45), cobM (HHL08_10630, A0A7X9ZS34)
